Organism: Sus scrofa

Receptors in cell-cell communication lists:
- [this ligand]: listed by ConnectomeDB2025; inferred from the human pair; PMID 15153464

Ligand: SLAMF6